Pathway: Pentose phosphate pathway - Skermania pinensis
KEGG pathway spin00030
Organism: Skermania pinensis (Prokaryotes > Bacteria > Actinomycetota > Skermania)
Genes are placed on KEGG's reference pathway by orthology. The organism may not use every step.
Class: Metabolism > Carbohydrate metabolism

Pentose phosphate pathway (Pentose phosphate cycle) (module M00004, complete in this genome)
1. beta-D-Glucose 6-phosphate => D-Glucono-1,5-lactone 6-phosphate. beta-D-Glucose 6-phosphate + NADP+ <=> D-Glucono-1,5-lactone 6-phosphate + NADPH + H+ (R02736, EC 1.1.1.363, 1.1.1.49). Catalysed by glucose-6-phosphate 1-dehydrogenase: zwf (KV203_10400), zwf (KV203_18730). Alternatively: beta-D-Glucose 6-phosphate + NAD+ <=> D-Glucono-1,5-lactone 6-phosphate + NADH + H+ (R10907, EC 1.1.1.363). Catalysed by glucose-6-phosphate 1-dehydrogenase: zwf.
2. D-Glucono-1,5-lactone 6-phosphate => 6-Phospho-D-gluconate. D-Glucono-1,5-lactone 6-phosphate + H2O <=> 6-Phospho-D-gluconate (R02035, EC 3.1.1.31). Catalysed by 6-phosphogluconolactonase: pgl (KV203_10410).
3. 6-Phospho-D-gluconate => D-Ribulose 5-phosphate. 6-Phospho-D-gluconate + NADP+ <=> D-Ribulose 5-phosphate + CO2 + NADPH + H+ (R01528, EC 1.1.1.44). Catalysed by 6-phosphogluconate dehydrogenase: gnd (KV203_18735). Alternatively: 6-Phospho-D-gluconate + NAD+ <=> D-Ribulose 5-phosphate + CO2 + NADH + H+ (R10221, EC 1.1.1.343). Catalysed by 6-phosphogluconate dehydrogenase: gnd.
4. D-Ribulose 5-phosphate <=> D-Xylulose 5-phosphate (R01529, EC 5.1.3.1). Catalysed by ribulose-phosphate 3-epimerase: rpe (KV203_09340).
5. From the product of step 3: D-Ribulose 5-phosphate <=> D-Ribose 5-phosphate. D-Ribose 5-phosphate <=> D-Ribulose 5-phosphate (R01056, EC 5.3.1.6). Catalysed by ribose 5-phosphate isomerase B: KV203_05845.
6. D-Ribose 5-phosphate + D-Xylulose 5-phosphate <=> Sedoheptulose 7-phosphate + D-Glyceraldehyde 3-phosphate. Sedoheptulose 7-phosphate + D-Glyceraldehyde 3-phosphate <=> D-Ribose 5-phosphate + D-Xylulose 5-phosphate (R01641, EC 2.2.1.1). Catalysed by transketolase: tkt (KV203_10390).
7. Sedoheptulose 7-phosphate + D-Glyceraldehyde 3-phosphate <=> D-Erythrose 4-phosphate + D-Fructose 6-phosphate (R08575, EC 2.2.1.2). Catalysed by transaldolase: tal (KV203_10395).
8. D-Erythrose 4-phosphate + D-Xylulose 5-phosphate <=> D-Fructose 6-phosphate + D-Glyceraldehyde 3-phosphate. D-Fructose 6-phosphate + D-Glyceraldehyde 3-phosphate <=> D-Erythrose 4-phosphate + D-Xylulose 5-phosphate (R01067, EC 2.2.1.1). Catalysed by transketolase: tkt.
9. D-Fructose 6-phosphate <=> alpha-D-Glucose 6-phosphate. alpha-D-Glucose 6-phosphate <=> D-Fructose 6-phosphate (R13199, EC 5.3.1.9). Catalysed by glucose-6-phosphate isomerase: pgi (KV203_15265).
10. alpha-D-Glucose 6-phosphate <=> beta-D-Glucose 6-phosphate (R02739, EC 5.3.1.9). Catalysed by glucose-6-phosphate isomerase: pgi.

Formaldehyde assimilation, ribulose monophosphate pathway (module M00345, partly present)
1. D-Ribulose 5-phosphate + Formaldehyde <=> D-arabino-Hex-3-ulose 6-phosphate. Reaction R05338. No gene is listed for this step.
2. D-arabino-Hex-3-ulose 6-phosphate <=> D-Fructose 6-phosphate. Reaction R05339. No gene is listed for this step.
3. D-Fructose 6-phosphate => D-Fructose 1,6-bisphosphate. ATP + D-Fructose 6-phosphate <=> ADP + D-Fructose 1,6-bisphosphate (R00756, EC 2.7.1.11). Catalysed by ATP-dependent phosphofructokinase / diphosphate-dependent phosphofructokinase: KV203_12495.
4. D-Fructose 1,6-bisphosphate <=> D-Glyceraldehyde 3-phosphate. D-Fructose 1,6-bisphosphate <=> Glycerone phosphate + D-Glyceraldehyde 3-phosphate (R01068, EC 4.1.2.13). Catalysed by fructose-bisphosphate aldolase, class II: fbaA (KV203_17955).

Further reactions
* D-Ribose 5-phosphate <=> 5-Phospho-alpha-D-ribose 1-diphosphate. ATP + D-Ribose 5-phosphate <=> AMP + 5-Phospho-alpha-D-ribose 1-diphosphate (R01049, EC 2.7.6.1). Catalysed by ribose-phosphate pyrophosphokinase: KV203_14450.
* D-Fructose 6-phosphate <=> D-Fructose 1,6-bisphosphate. Diphosphate + D-Fructose 6-phosphate <=> Orthophosphate + D-Fructose 1,6-bisphosphate (R00764, EC 2.7.1.90). Catalysed by ATP-dependent phosphofructokinase / diphosphate-dependent phosphofructokinase: KV203_12495.
* D-Fructose 1,6-bisphosphate => D-Fructose 6-phosphate. D-Fructose 1,6-bisphosphate + H2O <=> D-Fructose 6-phosphate + Orthophosphate (R00762, EC 3.1.3.11). Catalysed by fructose-1,6-bisphosphatase I / sedoheptulose-1,7-bisphosphatase: KV203_09985; fructose-1,6-bisphosphatase II: glpX (KV203_04535).
* alpha-D-Glucose 6-phosphate <=> beta-D-Fructose 6-phosphate (R02740, EC 5.3.1.9). Catalysed by glucose-6-phosphate isomerase: pgi.
* D-Ribose <=> D-Ribose 5-phosphate. ATP + D-Ribose <=> ADP + D-Ribose 5-phosphate (R01051, EC 2.7.1.15). Catalysed by ribokinase: KV203_02950.
* alpha-D-Ribose 1-phosphate <=> D-Ribose 5-phosphate (R01057, EC 5.4.2.2). Catalysed by phosphoglucomutase: pgm (KV203_18040).
* 2-Deoxy-D-ribose 5-phosphate <=> D-Glyceraldehyde 3-phosphate. 2-Deoxy-D-ribose 5-phosphate <=> D-Glyceraldehyde 3-phosphate + Acetaldehyde (R01066, EC 4.1.2.4). Catalysed by deoxyribose-phosphate aldolase: deoC (KV203_02660).
* Deoxyribose <=> 2-Deoxy-D-ribose 5-phosphate. 2-Deoxy-D-ribose 5-phosphate + ADP <=> Deoxyribose + ATP (R02750, EC 2.7.1.15). Catalysed by ribokinase: KV203_02950.

Modules complete in this genome
* Pentose phosphate pathway (Pentose phosphate cycle) (M00004)
* PRPP biosynthesis, ribose-5P => PRPP (M00005)
* Pentose phosphate pathway, oxidative phase, glucose-6P => ribulose-5P (M00006)
* Pentose phosphate pathway, non-oxidative phase, fructose-6P => ribose-5P (M00007)
